Organism: Aquila chrysaetos chrysaetos. Proteins placed by automatic annotation (unreviewed entries).

Member: tRNA 4-demethylwyosine synthase (AdoMet-dependent) (EC 4.1.3.44). Genes: LOC115347096 (A0A663ENT8)
  N(1)-methylguanosine(37) in tRNA(Phe) + pyruvate + S-adenosyl-L-methionine = 4-demethylwyosine(37) in tRNA(Phe) + 5'-deoxyadenosine + L-methionine + CO2 + H2O [RHEA:36347]
Member: tRNA(Phe) 7-[(3-amino-3-carboxypropyl)-4-demethylwyosine(37)-N(4)]-methyltransferase (EC 2.1.1.282). Genes: TYW3 (A0A663F1Y6)
  4-demethyl-7-[(3S)-3-amino-3-carboxypropyl]wyosine(37) in tRNA(Phe) + S-adenosyl-L-methionine = 7-[(3S)-3-amino-3-carboxypropyl]wyosine(37) in tRNA(Phe) + S-adenosyl-L-homocysteine + H(+) [RHEA:36635]
Member: tRNA(Phe) [7-(3-amino-3-carboxypropyl)wyosine(37)-O]-methyltransferase (EC 2.1.1.290); tRNA(Phe) {7-[3-amino-3-(methoxycarbonyl)propyl]wyosine(37)-N}-methoxycarbonyltransferase (EC 2.3.1.231). Genes: LCMT2 (A0A663EVH8)
  7-[(3S)-3-amino-3-carboxypropyl]wyosine(37) in tRNA(Phe) + S-adenosyl-L-methionine = 7-[(3S)-(3-amino-3-methoxycarbonyl)propyl]wyosine(37) in tRNA(Phe) + S-adenosyl-L-homocysteine [RHEA:36903]
  7-[(3S)-(3-amino-3-methoxycarbonyl)propyl]wyosine(37) in tRNA(Phe) + S-adenosyl-L-methionine + CO2 = wybutosine(37) in tRNA(Phe) + S-adenosyl-L-homocysteine + 2 H(+) [RHEA:37119]
Other members. Genes: LOC115347096 (A0A663ENW1)

Pathway: wybutosine-tRNA(Phe) biosynthesis (trna modification) in Aquila chrysaetos chrysaetos.
